Gut microbiome atlas model msp_1679: Glycerophospholipid metabolism
Organism: unclassified Niameybacter (metagenomic species pangenome msp_1679)
8 reactions.
The model file names no subsystems; reactions are grouped by the subsystem or pathway that their identifiers have in BiGG, VMH, KEGG or MetaCyc, so a group may be only a fragment of its pathway.

1. sn-Glycero-3-phosphocholine glycerophosphohydrolase (rxn00758), EC 3.1.4.2, 3.1.4.46
   H2O + Glycerophosphocholine → Glycerol-3-phosphate + Choline  (cytosol)

2. sn-Glycerol-3-phosphate:(acceptor) 2-oxidoreductase (rxn00616), EC 1.1.99.5
   FAD + Glycerol-3-phosphate ⇌ Glycerone-phosphate + FADH2  (cytosol)

3. sn-Glycero-3-phosphoethanolamine glycerophosphohydrolase (rxn01073), EC 3.1.4.2, 3.1.4.46
   H2O + Glycerophosphoethanolamine → Glycerol-3-phosphate + Aminoethanol  (cytosol)

4. Ethanolamine ammonia-lyase (rxn00539), EC 4.3.1.7
   Aminoethanol → NH3 + Acetaldehyde  (cytosol)

5. CTP:phosphatidate cytidyltransferase (rxn06043), EC 2.7.7.41
   CTP + 1,2-diacyl-sn-glycerol 3-phosphate ⇌ PPi + CDP-diacylglycerol  (cytosol)

6. Phosphatidylglycerol cholinephosphohydrolase (rxn06079), EC 3.1.4.3
   H2O + Phosphatidylglycerol → Glycerol-3-phosphate + 1,2-Diacyl-sn-glycerol  (cytosol)

7. Phsophatidyl-L-serine carboxy-lyase (rxn06090), EC 4.1.1.65
   H+ + ps_BS → CO2 + Phosphatidylethanolamine  (cytosol)

8. cardiolipin synthase (rxn07267), EC 2.7.8.-
   2 Phosphatidylglycerol ⇌ Glycerol + Cardiolipin  (cytosol)